Coenzyme metabolism > FMN/FAD biosynthesis > lumazine synthase (RibE)
Oryza alta, MapMan bin assignment (PLAZA 5.0)

Identifier: 7.10.7
Parent bin: Coenzyme metabolism > FMN/FAD biosynthesis

Genes assigned to this bin (2):
- GWHGAZTO030281
- GWHGAZTO079971
